Organism: Lupinus albus
Source: MapMan bin assignment (PLAZA 5.0)

Genes assigned to this bin (35):
Lalb_Chr07g0180921, Lalb_Chr12g0203441, Lalb_Chr10g0106161, Lalb_Chr05g0226591, Lalb_Chr25g0290131, Lalb_Chr23g0267811, Lalb_Chr23g0267061, Lalb_Chr08g0232321, Lalb_Chr01g0020011, Lalb_Chr14g0368601, Lalb_Chr13g0294801, Lalb_Chr03g0034421, Lalb_Chr12g0205651, Lalb_Chr16g0378521, Lalb_Chr24g0399291, Lalb_Chr20g0110551, Lalb_Chr16g0392081, Lalb_Chr08g0245011, Lalb_Chr03g0024391, Lalb_Chr09g0321131, Lalb_Chr05g0213281, Lalb_Chr03g0037461, Lalb_Chr07g0186211, Lalb_Chr12g0204911, Lalb_Chr01g0017361,
Lalb_Chr05g0228771, Lalb_Chr16g0381201, Lalb_Chr11g0062591, Lalb_Chr16g0387451, Lalb_Chr08g0245381, Lalb_Chr02g0155151, Lalb_Chr05g0218431, Lalb_Chr14g0371501, Lalb_Chr13g0295361, Lalb_Chr02g0155141

MapMan bin: RNA biosynthesis > transcriptional regulation > transcription factor (HSF)
Identifier: 15.5.13
Parent bin: RNA biosynthesis > transcriptional regulation
